One subsystem of 9913 (GEMsforTrophicLevels), a genome-scale metabolic model of Bos taurus: 20 reactions and 14 genes.

1. Very-Long-Chain 3-Oxoacyl Coenzyme A Synthase, EC 2.3.1.199
   H+ + malonyl-CoA + palmitoyl-CoA → 3-oxooctadecanoyl-CoA + CO2 + CoA  (cytosol)
   Genes: ELOVL2 or ELOVL5 or ELOVL7 or ELOVL6 or ELOVL4 or ELOVL3
   Evidence: PMID 16564093, 19505953, 17583696, 12032166, 11567032

2. HMR_2191, EC 1.1.1.330
   3-oxooctadecanoyl-CoA + H+ + NADPH → 3-hydroxyoctadecanoyl-CoA + NADP+  (cytosol)
   Genes: HSD17B12
   Evidence: PMID 10479480, 12482854

3. Very-Long-Chain (3R)-3-Hydroxyacyl Coenzyme A Dehydratase, EC 4.2.1.134
   3-hydroxyoctadecanoyl-CoA → (2E)-octadecenoyl-CoA + H2O  (cytosol)
   Genes: HIGD2A or HACD3 or HACD4 or HACD2 or HACD1
   Evidence: PMID 16564093, 4379659

4. HMR_2194, EC 1.3.1.93
   (2E)-octadecenoyl-CoA + H+ + NADPH → NADP+ + stearoyl-CoA  (cytosol)
   Genes: TECR or TECRL
   Evidence: PMID 12482854, 10479480

5. HMR_2201, EC 2.3.1.199
   H+ + malonyl-CoA + stearoyl-CoA → 3-oxoeicosanoyl-CoA + CO2 + CoA  (cytosol)
   Genes: ELOVL2 or ELOVL5 or ELOVL7 or ELOVL6 or ELOVL4 or ELOVL3
   Evidence: PMID 10479480

6. HMR_2202, EC 1.1.1.330
   3-oxoeicosanoyl-CoA + H+ + NADPH → 3-hydroxyeicosanoyl-CoA + NADP+  (cytosol)
   Genes: HSD17B12
   Evidence: PMID 10479480

7. HMR_2203, EC 4.2.1.134
   3-hydroxyeicosanoyl-CoA → (2E)-eicosenoyl-CoA + H2O  (cytosol)
   Genes: HIGD2A or HACD3 or HACD4 or HACD2 or HACD1
   Evidence: PMID 10479480

8. HMR_2204, EC 1.3.1.93
   (2E)-eicosenoyl-CoA + H+ + NADPH → eicosanoyl-CoA + NADP+  (cytosol)
   Genes: TECR or TECRL
   Evidence: PMID 10479480

9. HMR_2205, EC 2.3.1.199
   eicosanoyl-CoA + H+ + malonyl-CoA → 3-oxodocosanoyl-CoA + CO2 + CoA  (cytosol)
   Genes: ELOVL2 or ELOVL5 or ELOVL7 or ELOVL6 or ELOVL4 or ELOVL3
   Evidence: PMID 10479480, 19826053

10. HMR_2208, EC 1.1.1.330
   3-oxodocosanoyl-CoA + H+ + NADPH → 3-hydroxydocosanoyl-CoA + NADP+  (cytosol)
   Genes: HSD17B12
   Evidence: PMID 10479480

11. HMR_2209, EC 4.2.1.134
   3-hydroxydocosanoyl-CoA → (2E)-docosenoyl-CoA + H2O  (cytosol)
   Genes: HIGD2A or HACD3 or HACD4 or HACD2 or HACD1
   Evidence: PMID 10479480

12. Very-Long-Chain Enoyl Coenzyme A Reductase, EC 1.3.1.93
   (2E)-docosenoyl-CoA + H+ + NADPH → docosanoyl-CoA + NADP+  (cytosol)
   Genes: TECR or TECRL
   Evidence: PMID 10479480

13. Very-Long-Chain 3-Oxoacyl Coenzyme A Synthase, EC 2.3.1.199
   docosanoyl-CoA + H+ + malonyl-CoA → 3-oxotetracosanoyl-CoA + CO2 + CoA  (cytosol)
   Genes: ELOVL2 or ELOVL5 or ELOVL7 or ELOVL6 or ELOVL4 or ELOVL3
   Evidence: PMID 10479480

14. HMR_2212, EC 1.1.1.330
   3-oxotetracosanoyl-CoA + H+ + NADPH → 3-hydroxytetracosanoyl-CoA + NADP+  (cytosol)
   Genes: HSD17B12
   Evidence: PMID 10479480

15. HMR_2213, EC 4.2.1.134
   3-hydroxytetracosanoyl-CoA → (2E)-tetracosenoyl-CoA + H2O  (cytosol)
   Genes: HIGD2A or HACD3 or HACD4 or HACD2 or HACD1
   Evidence: PMID 10479480

16. HMR_2214, EC 1.3.1.93
   (2E)-tetracosenoyl-CoA + H+ + NADPH → NADP+ + tetracosanoyl-CoA  (cytosol)
   Genes: TECR or TECRL
   Evidence: PMID 10479480

17. Very-Long-Chain 3-Oxoacyl Coenzyme A Synthase, EC 2.3.1.199
   H+ + malonyl-CoA + tetracosanoyl-CoA → 3-oxohexacosanoyl-CoA + CO2 + CoA  (cytosol)
   Genes: ELOVL2 or ELOVL5 or ELOVL7 or ELOVL6 or ELOVL4 or ELOVL3
   Evidence: PMID 18728184, 16036915

18. Very-Long-Chain 3-Oxoacyl Coenzyme A Reductase, EC 1.1.1.330
   3-oxohexacosanoyl-CoA + H+ + NADPH → 3-hydroxyhexacosanoyl-CoA + NADP+  (cytosol)
   Genes: HSD17B12

19. Very-Long-Chain (3R)-3-Hydroxyacyl Coenzyme A Dehydratase, EC 4.2.1.134
   3-hydroxyhexacosanoyl-CoA → (2E)-hexacosenoyl-CoA + H2O  (cytosol)
   Genes: HIGD2A or HACD3 or HACD4 or HACD2 or HACD1

20. Very-Long-Chain Enoyl Coenzyme A Reductase, EC 1.3.1.93
   (2E)-hexacosenoyl-CoA + H+ + NADPH → hexacosanoyl-CoA + NADP+  (cytosol)
   Genes: TECR or TECRL

Genes: ELOVL2, ELOVL5, ELOVL7, ELOVL6, ELOVL4, ELOVL3, HSD17B12, HIGD2A, HACD3, HACD4, HACD2, HACD1, TECR, TECRL

Subsystem: Fatty acid elongation (even-chain)